Regulon: gene19715-v1.0-hybrid targets
Species: Fragaria vesca
Database: PlantRegMap
Method: promoter motif matches that lie in conserved elements or pass the FunTFBS conservation filter

Targets with a functional binding site (FunTFBS) (18):
gene02589-v1.0-hybrid gene04884-v1.0-hybrid gene09753-v1.0-hybrid gene10060-v1.0-hybrid gene10758-v1.0-hybrid gene11659-v1.0-hybrid gene11660-v1.0-hybrid gene12059-v1.0-hybrid gene12447-v1.0-hybrid gene13772-v1.0-hybrid gene20105-v1.0-hybrid gene27629-v1.0-hybrid gene28718-v1.0-hybrid gene29557-v1.0-hybrid gene29745-v1.0-hybrid gene29931-v1.0-hybrid gene30510-v1.0-hybrid gene30511-v1.0-hybrid

Targets with a motif in a conserved element (162):
gene00407-v1.0-hybrid, gene00598-v1.0-hybrid, gene00599-v1.0-hybrid, gene01014-v1.0-hybrid, gene01255-v1.0-hybrid, gene01521-v1.0-hybrid, gene01608-v1.0-hybrid, gene02382-v1.0-hybrid, gene02390-v1.0-hybrid, gene02675-v1.0-hybrid, gene02704-v1.0-hybrid, gene03029-v1.0-hybrid, gene03198-v1.0-hybrid, gene03199-v1.0-hybrid, gene03446-v1.0-hybrid, gene03507-v1.0-hybrid, gene03508-v1.0-hybrid, gene03518-v1.0-hybrid, gene03860-v1.0-hybrid, gene04420-v1.0-hybrid, gene04475-v1.0-hybrid, gene05352-v1.0-hybrid, gene05353-v1.0-hybrid, gene05407-v1.0-hybrid, gene05585-v1.0-hybrid,
gene05676-v1.0-hybrid, gene05953-v1.0-hybrid, gene06072-v1.0-hybrid, gene06411-v1.0-hybrid, gene06412-v1.0-hybrid, gene06486-v1.0-hybrid, gene08271-v1.0-hybrid, gene08514-v1.0-hybrid, gene09450-v1.0-hybrid, gene09493-v1.0-hybrid, gene09497-v1.0-hybrid, gene10012-v1.0-hybrid, gene10069-v1.0-hybrid, gene10630-v1.0-hybrid, gene10631-v1.0-hybrid, gene10784-v1.0-hybrid, gene11006-v1.0-hybrid, gene11230-v1.0-hybrid, gene11575-v1.0-hybrid, gene11892-v1.0-hybrid, gene12518-v1.0-hybrid, gene12533-v1.0-hybrid, gene12576-v1.0-hybrid, gene12577-v1.0-hybrid, gene13038-v1.0-hybrid,
gene13152-v1.0-hybrid, gene13178-v1.0-hybrid, gene13541-v1.0-hybrid, gene13642-v1.0-hybrid, gene14420-v1.0-hybrid, gene14755-v1.0-hybrid, gene14756-v1.0-hybrid, gene14990-v1.0-hybrid, gene14991-v1.0-hybrid, gene15811-v1.0-hybrid, gene15835-v1.0-hybrid, gene15845-v1.0-hybrid, gene15949-v1.0-hybrid, gene16236-v1.0-hybrid, gene16263-v1.0-hybrid, gene16282-v1.0-hybrid, gene16289-v1.0-hybrid, gene16437-v1.0-hybrid, gene16545-v1.0-hybrid, gene16634-v1.0-hybrid, gene16674-v1.0-hybrid, gene16706-v1.0-hybrid, gene16900-v1.0-hybrid, gene16984-v1.0-hybrid, gene17162-v1.0-hybrid,
gene17820-v1.0-hybrid, gene18087-v1.0-hybrid, gene18128-v1.0-hybrid, gene18188-v1.0-hybrid, gene18538-v1.0-hybrid, gene18735-v1.0-hybrid, gene18812-v1.0-hybrid, gene18913-v1.0-hybrid, gene18914-v1.0-hybrid, gene19126-v1.0-hybrid, gene19225-v1.0-hybrid, gene19439-v1.0-hybrid, gene19447-v1.0-hybrid, gene19631-v1.0-hybrid, gene19808-v1.0-hybrid, gene20149-v1.0-hybrid, gene20461-v1.0-hybrid, gene20462-v1.0-hybrid, gene20830-v1.0-hybrid, gene21192-v1.0-hybrid, gene21353-v1.0-hybrid, gene21430-v1.0-hybrid, gene21431-v1.0-hybrid, gene21599-v1.0-hybrid, gene22006-v1.0-hybrid,
gene22317-v1.0-hybrid, gene22320-v1.0-hybrid, gene22576-v1.0-hybrid, gene22584-v1.0-hybrid, gene22660-v1.0-hybrid, gene23439-v1.0-hybrid, gene23549-v1.0-hybrid, gene23550-v1.0-hybrid, gene23962-v1.0-hybrid, gene24082-v1.0-hybrid, gene24094-v1.0-hybrid, gene24219-v1.0-hybrid, gene24461-v1.0-hybrid, gene24502-v1.0-hybrid, gene24813-v1.0-hybrid, gene25321-v1.0-hybrid, gene25322-v1.0-hybrid, gene25372-v1.0-hybrid, gene25376-v1.0-hybrid, gene25544-v1.0-hybrid, gene25547-v1.0-hybrid, gene25666-v1.0-hybrid, gene26051-v1.0-hybrid, gene26107-v1.0-hybrid, gene26357-v1.0-hybrid,
gene26698-v1.0-hybrid, gene26699-v1.0-hybrid, gene26955-v1.0-hybrid, gene27101-v1.0-hybrid, gene27228-v1.0-hybrid, gene27312-v1.0-hybrid, gene27334-v1.0-hybrid, gene27763-v1.0-hybrid, gene27914-v1.0-hybrid, gene28093-v1.0-hybrid, gene28607-v1.0-hybrid, gene28943-v1.0-hybrid, gene29016-v1.0-hybrid, gene29019-v1.0-hybrid, gene29226-v1.0-hybrid, gene29404-v1.0-hybrid, gene29562-v1.0-hybrid, gene29595-v1.0-hybrid, gene29695-v1.0-hybrid, gene29747-v1.0-hybrid, gene30099-v1.0-hybrid, gene30162-v1.0-hybrid, gene30301-v1.0-hybrid, gene30611-v1.0-hybrid, gene30802-v1.0-hybrid,
gene30829-v1.0-hybrid, gene31041-v1.0-hybrid, gene31115-v1.0-hybrid, gene31404-v1.0-hybrid, gene31454-v1.0-hybrid, gene31569-v1.0-hybrid, gene32054-v1.0-hybrid, gene32185-v1.0-hybrid, gene32532-v1.0-hybrid, gene34222-v1.0-hybrid, gene34456-v1.0-hybrid, gene34670-v1.0-hybrid
